EMBL GEMs Clostridiisalibacter paucivorans DSM 22131: Glycolysis / Gluconeogenesis
Organism: Clostridiisalibacter paucivorans DSM 22131
14 reactions and 23 genes.
The model file names no subsystems; reactions are grouped by the subsystem or pathway that their identifiers have in BiGG, VMH, KEGG or MetaCyc, so a group may be only a fragment of its pathway.

reaction | equation | compartment | EC | gene rule | PMID
ENO: Enolase | D-Glycerate 2-phosphate <=> H2O + Phosphoenolpyruvate | cytosol | 4.2.1.11 | WP_026894825.1 | -
PYK: Pyruvate kinase | ADP + H+ + Phosphoenolpyruvate => ATP + Pyruvate | cytosol | 2.7.1.40 | WP_026894592.1 | -
LDH_L: L-lactate dehydrogenase | L-Lactate + NAD+ <=> H+ + NADH + Pyruvate | cytosol | 1.1.1.27 | WP_034602290.1 | -
PPS: Phosphoenolpyruvate synthase | ATP + H2O + Pyruvate => AMP + 2 H+ + Phosphoenolpyruvate + Phosphate | cytosol | 2.7.9.2 | WP_026895978.1 | -
G6PP: Glucose-6-phosphate phosphatase | D-Glucose 6-phosphate + H2O => D-Glucose + Phosphate | cytosol | 3.1.3.9 | WP_026895427.1 | -
GCCc: Glycine-cleavage complex | NAD+ + Dihydrolipolprotein => H+ + NADH + Lipoylprotein | cytosol | 1.8.1.4 | WP_026894508.1 or WP_026895463.1 or WP_026896230.1 or (WP_026894508.1 and WP_026894509.1 and WP_026894510.1 and WP_026894511.1) | -
PGI: Glucose-6-phosphate isomerase | D-Glucose 6-phosphate <=> D-Fructose 6-phosphate | cytosol | 5.3.1.9 | WP_026896167.1 | -
PFK: Phosphofructokinase | ATP + D-Fructose 6-phosphate => ADP + D-Fructose 1,6-bisphosphate + H+ | cytosol | 2.7.1.11 | WP_026894593.1 | -
FBA: Fructose-bisphosphate aldolase | D-Fructose 1,6-bisphosphate <=> Dihydroxyacetone phosphate + Glyceraldehyde 3-phosphate | cytosol | 4.1.2.13 | WP_026893524.1 | -
TPI: Triose-phosphate isomerase | Dihydroxyacetone phosphate <=> Glyceraldehyde 3-phosphate | cytosol | 5.3.1.1 | WP_026894822.1 or WP_026894823.1 | -
GAPD: Glyceraldehyde-3-phosphate dehydrogenase | Glyceraldehyde 3-phosphate + NAD+ + Phosphate <=> 3-Phospho-D-glyceroyl phosphate + H+ + NADH | cytosol | 1.2.1.59 | WP_026894821.1 | -
PGK: Phosphoglycerate kinase | 3-Phospho-D-glycerate + ATP <=> 3-Phospho-D-glyceroyl phosphate + ADP | cytosol | 2.7.2.3 | WP_026894822.1 | -
FBP: Fructose-bisphosphatase | D-Fructose 1,6-bisphosphate + H2O => D-Fructose 6-phosphate + Phosphate | cytosol | 3.1.3.11 | WP_026893521.1 or WP_026893522.1 | -
PGM: Phosphoglycerate mutase | D-Glycerate 2-phosphate <=> 3-Phospho-D-glycerate | cytosol | 5.4.2.12 | WP_026894578.1 or WP_026894824.1 or WP_026895906.1 or WP_051531330.1 | -